Organism: Lampropedia puyangensis. Proteins placed by automatic annotation (unreviewed entries).

Sub-pathway: UDP from UMP (UMPK route)
Step 1 of 1: UMP kinase (EC 2.7.4.22). Genes: pyrH (E9531_06080, A0A4S8F826)
  UMP + ATP = UDP + ADP [RHEA:24400]

Sub-pathway: CTP from UDP
Step 2 of 2: CTP synthase (glutamine hydrolyzing) (EC 6.3.4.2). Genes: pyrG (E9531_08330, A0A4V4GRL8)
  UTP + L-glutamine + ATP + H2O = CTP + L-glutamate + ADP + phosphate + 2 H(+) [RHEA:26426]
  UTP + NH4(+) + ATP = CTP + ADP + phosphate + 2 H(+) [RHEA:16597]
  L-glutamine + H2O = L-glutamate + NH4(+) [RHEA:15889]

Pathway: CTP biosynthesis via de novo pathway (pyrimidine metabolism) in Lampropedia puyangensis.
